Organism: Zoogloea ramigera. Proteins placed by automatic annotation (unreviewed entries).

Sub-pathway: phosphatidylglycerol from CDP-diacylglycerol
Step 2 of 2: phosphatidylglycerophosphatase (EC 3.1.3.27). Genes: ZRA01_16370 (A0A4Y4CVR2)
  a 1,2-diacyl-sn-glycero-3-phospho-(1'-sn-glycero-3'-phosphate) + H2O = a 1,2-diacyl-sn-glycero-3-phospho-(1'-sn-glycerol) + phosphate [RHEA:33751]

Pathway: phosphatidylglycerol biosynthesis (phospholipid metabolism) in Zoogloea ramigera.
